Purine synthesis in Exiguobacterium undae ERR2221363
Subsystem of AGORA2 Exiguobacterium undae ERR2221363, a genome-scale metabolic model of Exiguobacterium undae ERR2221363, version 2.01. It holds 11 reactions and 12 genes.

- N6-(1,2-Dicarboxyethyl)-AMP <-> AMP + Fumarate in the cytosol. adenylsuccinate lyase (EC 4.3.2.2), encoded by ERR2221363.contigs.RAST.CDS.2448. Rhea 16856; KEGG R01083; MetaNetX MNXR95493.
- (S)-2-[5-Amino-1-(5-phospho-D-ribosyl)imidazole-4-carboxamido]succinate <-> 5-Amino-1-(5-Phospho-D-ribosyl)imidazole-4-carboxamide + Fumarate in the cytosol. adenylosuccinate lyase (EC 4.3.2.2), encoded by ERR2221363.contigs.RAST.CDS.2448. MetaNetX MNXR95494.
- 10-Formyltetrahydrofolate + 5-Amino-1-(5-Phospho-D-ribosyl)imidazole-4-carboxamide <-> 5-Formamido-1-(5-phospho-D-ribosyl)imidazole-4-carboxamide + 5,6,7,8-Tetrahydrofolate in the cytosol. Phosphoribosylaminoimidazolecarboxamide Formyltransferase (EC 2.1.2.3), encoded by ERR2221363.contigs.RAST.CDS.2440 and ERR2221363.contigs.RAST.CDS.2440. Rhea 22195; KEGG R04560; MetaNetX MNXR95639.
- H2O + IMP <-> 5-Formamido-1-(5-phospho-D-ribosyl)imidazole-4-carboxamide in the cytosol. IMP Cyclohydrolase (EC 2.1.2.3, 3.5.4.10), encoded by ERR2221363.contigs.RAST.CDS.2440 and ERR2221363.contigs.RAST.CDS.2440. Rhea 18448; KEGG R01127; MetaNetX MNXR100783.
- L-glutamine + H2O + 5-Phospho-alpha-D-ribose 1-diphosphate -> L-glutamate + Diphosphate + 5-Phospho-beta-D-ribosylamine in the cytosol. Glutamine Phosphoribosyldiphosphate Amidotransferase (EC 2.4.2.14), encoded by ERR2221363.contigs.RAST.CDS.2443. Rhea 14908; KEGG R01072; MetaNetX MNXR100287.
- ATP + Glycine + 5-Phospho-beta-D-ribosylamine -> ADP + N1-(5-Phospho-D-ribosyl)glycinamide + H+ + phosphate in the cytosol. phosphoribosylglycinamide synthetase (EC 6.3.4.13), encoded by ERR2221363.contigs.RAST.CDS.2439. MetaNetX MNXR69784.
- 10-Formyltetrahydrofolate + N1-(5-Phospho-D-ribosyl)glycinamide -> N2-Formyl-N1-(5-phospho-D-ribosyl)glycinamide + H+ + 5,6,7,8-Tetrahydrofolate in the cytosol. phosphoribosylglycinamide formyltransferase, irreversible (EC 2.1.2.2), encoded by ERR2221363.contigs.RAST.CDS.2441. MetaNetX MNXR2551.
- ATP + N2-Formyl-N1-(5-phospho-D-ribosyl)glycinamide + L-glutamine + H2O -> ADP + 2-(Formamido)-N1-(5-phospho-D-ribosyl)acetamidine + L-glutamate + H+ + phosphate in the cytosol. Phosphoribosylformylglycinamidine Synthase (EC 6.3.5.3), encoded by ERR2221363.contigs.RAST.CDS.2446 and ERR2221363.contigs.RAST.CDS.2444 and ERR2221363.contigs.RAST.CDS.2445. MetaNetX MNXR103165.
- ATP + 2-(Formamido)-N1-(5-phospho-D-ribosyl)acetamidine -> ADP + 5-amino-1-(5-phospho-D-ribosyl)imidazole + 2 H+ + phosphate in the cytosol. phosphoribosylaminoimidazole synthase (EC 6.3.3.1), encoded by ERR2221363.contigs.RAST.CDS.2442. MetaNetX MNXR103157.
- 5-amino-1-(5-phospho-D-ribosyl)imidazole + ATP + Bicarbonate -> 5-amino-1-(5-phospho-D-ribosyl)imidazole-4-carboxylate + ADP + H+ + phosphate in the cytosol. Phosphoribosylaminoimidazole carboxylase (EC 4.1.1.21), encoded by ERR2221363.contigs.RAST.CDS.2450 and ERR2221363.contigs.RAST.CDS.2449. MetaNetX MNXR79878.
- 5-amino-1-(5-phospho-D-ribosyl)imidazole-4-carboxylate + L-aspartate + ATP -> (S)-2-[5-Amino-1-(5-phospho-D-ribosyl)imidazole-4-carboxamido]succinate + ADP + H+ + phosphate in the cytosol. phosphoribosylaminoimidazolesuccinocarboxamide synthase (EC 6.3.2.6), encoded by ERR2221363.contigs.RAST.CDS.2447. MetaNetX MNXR103158.